Target: Metap1d
Organism: Mus musculus (translated from human by orthology)
Evidence: text mining, prediction, high-throughput screens or automatic expansion of pathway diagrams; not curated as such by hand
Identifier: Q9CPW9
Protein name: Methionine aminopeptidase 1D, mitochondrial

Text-mined or predicted regulation:
Transcription factors without a cited paper, each regulates transcription of Metap1d: Cebpa, Egr1, Ets1, Fos, Foxa1, Gata3, Hnf4a, Tfap2c [PAZAR, DoRothEA confidence D]; Hhex, Hoxa9, Meis1, Meis2, Pknox1, Zeb2 [ReMap, DoRothEA confidence D]; Max, Myc, Sin3a, Usf1, Yy1 [ENCODE-proximal]